Carbohydrates and related molecules in Litoreibacter ascidiaceicola DSM 100566
Subsystem of EMBL GEMs Litoreibacter ascidiaceicola DSM 100566, a genome-scale metabolic model of Litoreibacter ascidiaceicola DSM 100566. It holds 10 reactions and 6 genes.
The model file names no subsystems; reactions are grouped by the subsystem or pathway that their identifiers have in BiGG, VMH, KEGG or MetaCyc, so a group may be only a fragment of its pathway.

- H2O + NAD+ + Propanal -> 2 H+ + NADH + Propionate (n-C3:0) in the cytosol. Aldehyde dehydrogenase  propanal  NAD, encoded by WP_073142472.1.
- H2O + NAD+ + Aminoacetaldehyde -> Glycine + H+ + NADH in the cytosol. Aldehyde dehydrogenase  aminoacetaldehyde  NAD, encoded by WP_073142472.1.
- H2O + Formamide -> Formate + Ammonium in the cytosol. FORAMD (EC 3.5.1.49), encoded by WP_073145610.1.
- D Galactarate -> H2O + 5 Dehydro 4 deoxy D glucarate in the cytosol. Galactarate dehydratase (EC 4.2.1.42), encoded by WP_073143593.1.
- 5 Dehydro 4 deoxy D glucarate -> Pyruvate + 2 Hydroxy 3 oxopropanoate in the cytosol. 5 dehydro 4 deoxyglucarate aldolase (EC 4.1.2.20), no gene assigned.
- (R)-Glycerate + NAD+ <-> H+ + NADH + 2 Hydroxy 3 oxopropanoate in the cytosol. 2 hydroxy 3 oxopropionate reductase  NAD (EC 1.1.1, 1.1.1.60), encoded by WP_073141543.1.
- ATP + 2-Inosose -> ADP + Dihydroxyacetone phosphate + 2 H+ + Malonate semialdehyde in the cytosol. Inositol catabolic reactions  lumped, no gene assigned.
- 2-Methylcitrate <-> Methylisocitrate in the cytosol. Methyl cis aconitase, no gene assigned.
- 2 H2O + Dextrin -> 2 D-Glucose in the cytosol. Maltodextrin glucosidase  dextrin, encoded by WP_073138718.1.
- H+ + L-tartrate -> CO2 + (R)-Glycerate in the cytosol. Tartrate decarboxylase (EC 4.1.1.73), encoded by WP_073140851.1.

Genes: WP_073142472.1, WP_073145610.1, WP_073143593.1, WP_073141543.1, WP_073138718.1, WP_073140851.1